Organism: Iningainema tapete BLCC-T55. Proteins placed by automatic annotation (unreviewed entries).

Sub-pathway: ADP-L-glycero-beta-D-manno-heptose from D-glycero-beta-D-manno-heptose 7-phosphate
Step 1 of 4: D-glycero-beta-D-manno-heptose-7-phosphate kinase (EC 2.7.1.167); D-glycero-beta-D-manno-heptose 1-phosphate adenylyltransferase (EC 2.7.7.70). Genes: rfaE2 (ICL16_35230, A0A8J6XJI5)
  D-glycero-beta-D-manno-heptose 7-phosphate + ATP = D-glycero-beta-D-manno-heptose 1,7-bisphosphate + ADP + H(+) [RHEA:27473]
  D-glycero-beta-D-manno-heptose 1-phosphate + ATP + H(+) = ADP-D-glycero-beta-D-manno-heptose + diphosphate [RHEA:27465]

Pathway: ADP-L-glycero-beta-D-manno-heptose biosynthesis (nucleotide-sugar biosynthesis) in Iningainema tapete BLCC-T55.
